A KEGG organism pathway
Organism: Ostreococcus tauri (Eukaryotes > Plants > Green algae > Mamiellophyceae)
Genes are placed on KEGG's reference pathway by orthology. The organism may not use every step.

Genes:
* Rps3 (OstapMp12): Rps3 [K02982]
* Rps4 (OstapMp01): Rps4 [K02986]
* OT_ostta10g02210: unnamed product [K02988]
* OT_ostta15g00930: Ribosomal protein S5, N-terminal [K02988]
* OT_ostta01g05360: Ribosomal protein S6 [K02990]
* OT_ostta16g00770: Ribosomal protein S6 [K02990]
* rps7 (OstapCp24): ribosomal protein S7 [K02992]
* OT_ostta11g01350: Ribosomal protein S5 domain 2-type fold,subgroup [K02996]
* Rps13 (OstapMp05): Rps13 [K02952]
* OT_ostta03g05760: Ribosomal protein S13 [K02952]
* rps14 (OstapCp48): ribosomal protein S14 [K02954]
* Rps14 (OstapMp08): Rps14 [K02954]
* OT_ostta12g03100: Ribosomal protein S16 domain [K02959]
* OT_ostta16g01720: Ribosomal protein S16 domain [K02959]
* OT_ostta06g01800: Ribosomal protein S17 [K02961]
* OT_ostta14g00880: Ribosomal protein S18 [K02963]
* Rps19 (OstapCp34): ribosomal protein S19 [K02965]
* Rps19 (OstapMp13): Rps19 [K02965]
* OT_ostta02g03140: Ribosomal protein S20 [K02968]
* OT_ostta18g01735: Ribosomal protein S21 [K02970]
* OT_ostta17g01350: Ribosomal protein S5, N-terminal, conserved site [K02981]
* OT_ostta04g01270: Ribosomal protein S3, eukaryotic/archaeal [K02985]
* OT_ostta20g00130: Ribosomal protein S3Ae [K02984]
* OT_ostta17g01270: Ribosomal protein S4e [K02987]
* OT_ostta07g00050: Ribosomal protein S5/S7, eukaryotic/archaeal [K02989]
* OT_ostta03g02770: Ribosomal protein S6, eukaryotic [K02991]
* OT_ostta09g03180: Ribosomal protein S7e [K02993]
* OT_ostta14g02310: Ribosomal protein S8e/ribosomal biogenesis NSA2 [K02995]
* OT_ostta09g02550: Ribosomal protein S4/S9, eukaryotic/archaeal [K02997]
* OT_ostta01g01020: Plectin/S10, N-terminal [K02947]
* OT_ostta06g01530: Ribosomal protein S17 [K02949]
* OT_ostta06g01150: Ribosomal protein L7Ae/L30e/S12e/Gadd45 [K02951]
* OT_ostta01g03150: S15/NS1, RNA-binding [K02953]
* OT_ostta02g03260: Ribosomal S11, conserved site [K02955]
* OT_ostta12g02680: Ribosomal protein S19 conserved site [K02958]
* OT_ostta01g02400: Ribosomal protein S8 [K02957]
* OT_ostta05g03870: Ribosomal protein S9, conserved site [K02960]
* OT_ostta04g05030: Ribosomal protein S17e, conserved site [K02962]
* OT_ostta14g02770: Ribosomal protein S13 [K02964]
* OT_ostta11g02380: Ribosomal protein S19e [K02966]
* OT_ostta03g01020: Ribosomal protein S10, eukaryotic/archaeal [K02969]
* OT_ostta16g01730: Ribosomal protein S21e [K02971]
* OT_ostta06g01860: Nucleic acid-binding, OB-fold [K02973]
* OT_ostta15g02010: Ribosomal S24e conserved site [K02974]
* OT_ostta12g01760: Taurine catabolism dioxygenase TauD/TfdA [K02975]
* OT_ostta02g02800: Ribosomal protein S26e [K02976]
* OT_ostta16g00070: Ribosomal protein S27e, zinc-binding domain [K02978]
* OT_ostta07g00910: Ubiquitin supergroup [K02977]
* OT_ostta07g03650: Ribosomal protein S28e [K02979]
* OT_ostta08g01395: Ribosomal protein S14, conserved site [K02980]
* OT_ostta08g00570: Ribosomal protein S30 [K02983]
* OT_ostta03g03240: Ribosomal protein S2, eukaryotic/archaeal [K02998]
* OT_ostta08g01890: Ribosomal protein L1, 2-layer alpha/beta-sandwich [K02863]
* OT_ostta01g04030: Ribosomal protein L2, bacterial/organellar-type [K02886]
* rpl2 (OstapCp33): ribosomal protein L2 [K02886]
* OT_ostta20g00300: Translation elongation/initiation factor/Ribosomal, beta-barrel [K02906]
* OT_ostta02g04560: Translation elongation/initiation factor/Ribosomal, beta-barrel [K02906]
* OT_ostta11g01660: Ribosomal protein L4/L1e [K02926]
* OT_ostta16g00330: Ribosomal protein L4/L1e [K02926]
* OT_ostta15g02200: Ribosomal protein L6, conserved site [K02933]
* OT_ostta16g00405: Ribosomal protein L7/L12, C-terminal [K02935]
* OT_ostta15g01170: Ribosomal protein L9, C-terminal [K02939]
* OT_ostta02g04650: Ribosomal protein L9, C-terminal [K02939]
* OT_ostta02g05480: Ribosomal protein L10/acidic P0 [K02864]
* OT_ostta02g05370: Ribosomal protein L11 [K02867]
* OT_ostta14g01060: Ribosomal protein L11 [K02867]
* OT_ostta03g01400: Ribosomal protein L13 [K02871]
* OT_ostta06g01030: Ribosomal protein L13 [K02871]
* rpl14 (OstapCp37): ribosomal protein L14 [K02874]
* OT_ostta17g02240: Ribosomal protein L15, bacterial-type [K02876]
* OT_ostta18g00590: Ribosomal protein L15, conserved site [K02876]
* Rpl16 (OstapMp11): Rpl16 [K02878]
* rpl16 (OstapCp36): ribosomal protein L16 [K02878]
* OT_ostta02g01080: Ribosomal protein L17 [K02879]
* OT_ostta01g06000: Ribosomal protein L17 [K02879]
* OT_ostta07g04450: Ribosomal protein L18, bacterial-type [K02881]
* OT_ostta14g01950: Ribosomal protein L19 [K02884]
* OT_ostta14g02300: Ribosomal protein L20 [K02887]
* OT_ostta01g04410: Ribosomal protein L21 [K02888]
* OT_ostta07g01760: Ribosomal protein L21 [K02888]
* OT_ostta03g05880: Ribosomal protein L22,bacterial/chloroplast-type [K02890]
* OT_ostta18g01460: Ribosomal protein L25/L23 [K02892]
* Rpl23 (OstapCp32): ribosomal protein L23 [K02892]
* OT_ostta11g00780: Ribosomal protein L24 [K02895]
* OT_ostta02g03900: KOW [K02895]
* OT_ostta11g02360: Ribosomal protein L25/Gln-tRNA synthetase,beta-barrel domain [K02897]
* OT_ostta12g01160: Ribosomal protein L27, conserved site [K02899]
* OT_ostta17g00360: Ribosomal protein L27 [K02899]
* OT_ostta07g01530: Ribosomal protein L27 [K02899]
* OT_ostta04g04230: Ribosomal protein L28 [K02902]
* OT_ostta03g02960: Ribosomal protein L28 [K02902]
* OT_ostta06g01640: Ribosomal protein L29 [K02904]
* OT_ostta07g03885: Ribosomal protein L30, ferredoxin-like fold domain [K02907]
* OT_ostta14g01850: Ribosomal protein L31 [K02909]
* OT_ostta05g01130: Ribosomal protein L32p [K02911]
* OT_ostta14g00440: Ribosomal protein L33, conserved site [K02913]
* OT_ostta05g03820: Ribosomal protein L34 [K02914]
* OT_ostta02g01010: Ribosomal protein L35 [K02916]
* OT_ostta01g00210: Ribosomal protein L36 [K02919]
* OT_ostta01g00485: Translation elongation/initiation factor/Ribosomal, beta-barrel [K02925]
* OT_ostta16g01410: Ribosomal protein L4/L1e,eukaryotic/archaeal,conserved site [K02930]
* OT_ostta15g01160: Ribosomal protein L18/L5 [K02932]
* OT_ostta09g04010: Ribosomal protein L2 domain 2 [K02934]
* OT_ostta03g01600: Ribosomal protein L30, ferredoxin-like fold domain [K02937]
* OT_ostta06g04240: Ribosomal protein L7Ae conserved site [K02936]
* OT_ostta04g01860: Ribosomal protein L2, conserved site [K02938]
* OT_ostta04g01760: Ribosomal protein L6, alpha-beta domain [K02940]
* OT_ostta03g04290: Ribosomal protein L10e/L16 [K02866]
* OT_ostta04g02970: Ribosomal protein L1, 2-layer alpha/beta-sandwich [K02865]
* OT_ostta03g04510: Ribosomal protein L5, conserved site [K02868]
* OT_ostta03g05410: Ribosomal protein L11 [K02870]
* OT_ostta05g04910: Ribosomal protein L13e [K02873]
* OT_ostta12g02450: Ribosomal protein L13, eukaryotic/archaeal [K02872]
* OT_ostta06g03332: Ribosomal protein L2 domain 2 [K02875]
* OT_ostta02g04390: Ribosomal protein L15e, conserved site [K02877]
* OT_ostta06g03020: Ribosomal protein L22/L17, conserved site [K02880]
* OT_ostta09g03150: Ribosomal protein L18e, conserved site [K02883]
* OT_ostta07g00170: Ribosomal protein L18ae [K02882]
* OT_ostta02g02700: Ribosomal protein L19/L19e domain [K02885]
* OT_ostta16g01670: Ribosomal protein L21e, conserved site [K02889]
* OT_ostta12g02920: Ribosomal protein L22e [K02891]
* OT_ostta16g00530: Ribosomal protein L14b/L23e [K02894]
* OT_ostta08g04150: Ribosomal protein L25/L23 [K02893]
* OT_ostta02g00250: Ribosomal protein L24e, conserved site [K02896]
* OT_ostta15g02870: Ribosomal protein L24e-related [K02896]
* OT_ostta12g01010: KOW [K02898]
* OT_ostta05g00110: Ribosomal protein L27e [K02901]
* OT_ostta15g01180: Ribosomal protein L15, conserved site [K02900]
* OT_ostta11g02400: Ribosomal protein L29e [K02905]
* OT_ostta17g01870: Ribosomal protein L30e [K02908]
* OT_ostta10g02015: Ribosomal protein L31e, conserved site [K02910]
* OT_ostta04g01310: Ribosomal protein L32e [K02912]
* OT_ostta04g04170: Ribosomal protein L34Ae [K02915]
* OT_ostta05g01460: Ribosomal protein L29 [K02918]
* OT_ostta08g03240: Translation elongation/initiation factor/Ribosomal, beta-barrel [K02917]
* OT_ostta02g00890: Ribosomal protein L36e [K02920]
* OT_ostta07g04180: Ribosomal protein L37e [K02922]
* OT_ostta15g00045: Ribosomal protein L37ae/L37e [K02921]
* OT_ostta11g02500: Ribosomal protein L38e [K02923]
* OT_ostta03g03300: Ribosomal protein L39e, conserved site [K02924]
* OT_ostta08g01750: Ubiquitin supergroup [K02927]
* OT_ostta17g00820: Ribosomal protein, zinc-binding domain [K02929]
* OT_ostta14g00110: Ribosomal protein L10/acidic P0 [K02941]
* OT_ostta16g01770: Ribosomal protein L10/L12 [K02942]
* OT_ostta15g02290: Ribosomal protein L10/L12 [K02943]
* rrs (OstapCr01): small subunit ribosomal RNA [K01979]
* rrs (OstapCr06): small subunit ribosomal RNA [K01979]
* rrl (OstapMr04): large subunit ribosomal RNA [K01982]
* rrl (OstapCr02): large subunit ribosomal RNA [K01982]
* rrl (OstapCr05): large subunit ribosomal RNA [K01982]
* rrf (OstapCr04): unknown [K01981]
* rrf (OstapCr03): unknown [K01981]

This pathway is Ribosome - Ostreococcus tauri.
KEGG pathway ota03010
Class: Genetic Information Processing > Translation
